FMN biosynthesis in Sphingomonas panacis

Class: Cofactor biosynthesis. Proteins placed by automatic annotation (unreviewed entries).

Sub-pathway: FMN from riboflavin (ATP route)
Step 1 of 1: riboflavin kinase (EC 2.7.1.26); FAD synthase (EC 2.7.7.2). Genes: AWL63_11190 (A0A1B3ZAK4)
  riboflavin + ATP = FMN + ADP + H(+) [RHEA:14357]
  FMN + ATP + H(+) = FAD + diphosphate [RHEA:17237]
